Organism: Cicer arietinum
Source: PlantRegMap
Method: promoter motif matches that lie in conserved elements or pass the FunTFBS conservation filter

Targets with a functional binding site (FunTFBS) (94):
LOC101503084 LOC101503413 LOC101508334 LOC101496067 LOC101511791 LOC101511778 LOC101489414 LOC101511731 LOC101506568 LOC101513726 LOC101510709 LOC101496621 LOC101508802 LOC101494645 LOC105853051 LOC101508910 LOC101512933 LOC101497628 LOC101499509 LOC101489430 LOC101491033 LOC101499803 LOC101503647 LOC101494346 LOC101509142
LOC101492659 LOC101511331 LOC101503531 LOC101505436 LOC101510742 LOC101488379 LOC101490651 LOC101509468 LOC101505155 LOC101489855 LOC101493431 LOC101498161 LOC101496917 LOC101511974 LOC101505124 LOC101509588 LOC101504210 LOC101501056 LOC101496075 LOC101498552 LOC101496737 LOC101502781 LOC101498539 LOC101505043 LOC101499815
LOC101508138 LOC101489629 LOC101495580 LOC101504829 LOC101510635 LOC101510327 LOC105853082 LOC101511029 LOC101501000 LOC101509806 LOC101503062 LOC101500454 LOC101509759 LOC101508606 LOC101508553 LOC101503583 LOC101488329 LOC101507714 LOC101496728 LOC101500738 LOC101502783 LOC101498016 LOC101496572 LOC101491859 LOC101491064
LOC101491612 LOC101491678 LOC101496384 LOC101491971 LOC101501531 LOC101509427 LOC101498907 LOC101506327 LOC101498996 LOC101492626 LOC101509449 LOC101495046 LOC101514299 LOC101507492 LOC101503415 LOC101503398 TRNAQ-CUG LOC101511153 LOC101515524

Targets with a motif in a conserved element (320):
LOC101500449, LOC101505414, LOC101489543, LOC101490269, LOC101514744, LOC101505708, LOC101496648, LOC101488731, LOC101500252, LOC101499602, LOC101505766, LOC101503485, LOC101493445, LOC101488502, LOC101499901, LOC101492161, LOC101509397, LOC101499175, LOC101501073, LOC105851680, LOC101510504, LOC101503322, LOC101503259, TRNAN-GUU, LOC101510087,
LOC101492981, LOC105852429, trnR-ACG, LOC101507599, LOC101498655, LOC105851518, LOC101505386, LOC101515704, LOC101512723, LOC101495849, LOC101514554, LOC101508216, LOC101497033, LOC105851967, LOC101496169, LOC101504772, LOC101511310, LOC101493230, LOC105852743, LOC101498472, LOC101507085, LOC101512983, LOC101500676, LOC101497870, LOC105852689,
LOC101515075, LOC101488730, LOC101492597, TRNAR-ACG, LOC101491866, LOC101495383, LOC101489653, LOC101492819, LOC101508648, LOC101488254, LOC101501945, LOC101502217, LOC101497757, LOC101503110, LOC101506313, LOC101496441, LOC101507218, LOC101503624, LOC101506770, LOC101509062, LOC101514882, LOC105851522, LOC101491081, LOC105852954, LOC101513217,
LOC101513331, LOC101513309, LOC101502286, LOC101506811, LOC101505955, LOC101498235, LOC101512962, LOC101489582, LOC101507266, LOC105852839, LOC101508749, LOC101497136, LOC101491375, LOC101514930, LOC105851056, LOC101494122, LOC101489432, LOC101488929, LOC101509079, LOC101506198, LOC101504716, LOC101489419, LOC101497839, LOC101490139, LOC101515344,
LOC101492434, LOC101500888, LOC101500353, LOC101508708, LOC101500215, LOC101496637, LOC101512031, LOC101511203, LOC101503009, LOC101488229, LOC101488748, LOC101511451, LOC101506453, LOC101511115, LOC105851140, LOC101501264, LOC101505544, LOC101499262, LOC101510400, LOC101510839, LOC101493596, LOC101512370, LOC101499628, LOC101514591, LOC101513296,
LOC101512546, LOC101503320, LOC101490427, LOC101493914, LOC101505154, LOC101495463, LOC101494057, LOC101502936, LOC101493061, LOC101489778, LOC101515416, LOC101505943, LOC101494204, LOC101497654, LOC101502203, LOC101505640, LOC101509177, TRNAT-UGU, LOC101508893, LOC101507719, LOC101508043, LOC101502645, LOC101498695, LOC101489049, LOC101491177,
LOC101493807, LOC101501331, LOC101494778, LOC101499275, LOC101500349, LOC101496627, TRNAS-CGA, LOC101491269, LOC101489129, LOC101502424, LOC101506129, LOC101491089, LOC101506491, LOC101494157, LOC101489823, LOC101515279, LOC101504080, LOC101494723, LOC101506499, LOC101506350, LOC101490168, LOC101489645, LOC101506002, LOC101489847, LOC101495136,
LOC101509628, LOC101507088, trnI-GAU, LOC101502702, LOC101510720, LOC101503044, LOC101491052, LOC101492346, LOC101504974, LOC101509386, LOC101509601, LOC101493722, LOC101493428, LOC101508332, LOC101500860, LOC101505199, LOC101508986, NAC2, LOC101490857, LOC101490796, LOC101498771, LOC101503330, LOC101493769, LOC101494624, LOC101490953,
LOC101513892, LOC101514323, LOC101510178, LOC101502654, LOC101505779, LOC101506231, LOC105853091, LOC101501389, LOC101490144, LOC101493541, LOC101510879, LOC101490195, trnN-GUU, LOC101489437, LOC101493153, LOC101509445, LOC101490948, LOC101514440, LOC101496984, LOC101500368, LOC101510256, LOC101492262, LOC101495981, LOC101494376, LOC101500720,
LOC101506431, LOC101488810, LOC101512016, LOC101495396, LOC101510832, LOC101504963, LOC105851539, LOC101506851, LOC105852806, LOC101512974, LOC101489677, LOC101502300, LOC101491051, LOC101501795, LOC101510700, LOC101489856, LOC101492010, LOC101514150, LOC101490301, LOC101500748, LOC101494315, LOC101493674, LOC101497296, LOC101510733, LOC101491519,
LOC101496434, LOC105852723, LOC101508070, LOC101509769, LOC101512670, LOC101495053, LOC101515427, LOC101514680, LOC101510831, LOC101499721, LOC101499915, LOC101508999, LOC101509214, LOC101493448, LOC101500414, LOC101494079, LOC101509615, LOC101494825, LOC101503166, LOC101506009, LOC101489786, rps19, LOC101495339, LOC101513262, LOC101504208,
LOC101513941, LOC101490754, LOC101513422, LOC101514169, LOC101495367, LOC101512710, LOC101494761, LOC101488942, LOC101511256, LOC101511210, LOC101493996, LOC101491024, LOC101513061, LOC101499101, LOC101499477, LOC101510767, LOC101503702, LOC101489228, TRNAM-CAU, LOC101505725, LOC101501714, LOC101495701, LOC101511262, LOC101489036, LOC101489961,
LOC101501564, LOC101503922, LOC101509744, LOC101509020, LOC101490311, LOC101513889, LOC101506030, HP3, LOC101495490, TRNAQ-UUG, TRNAC-GCA, LOC101504079, LOC101493336, LOC101508251, LOC101488444, LOC101508805, LOC101499084, LOC101497782, LOC101510482, LOC101515418

Regulon: LOC101488699 targets
Product: transcription factor TCP9
